Cyanoamino acid metabolism in Ihubacter massiliensis
Subsystem of 1852367.3 (emmamglass/ProbioticsAndWomensHealth), a genome-scale metabolic model of Ihubacter massiliensis. It holds 5 reactions and 5 genes.
The model file names no subsystems; reactions are grouped by the subsystem or pathway that their identifiers have in BiGG, VMH, KEGG or MetaCyc, so a group may be only a fragment of its pathway.
Identifiers like roa:Pd630_LPD00271 are KEGG genes, often of other species, which seem to stand in for this genome's matching genes.

1. Formamidase, EC 3.5.1.49
   Formamide + H2O -> NH3 + Formate  (cytosol)
   Genes: sfk:KY5_0448c or roa:Pd630_LPD00271

2. (R)-Prunasin beta-D-glucohydrolase, EC 3.2.1.118
   H2O + (R)-Prunasin <-> Mandelonitrile + ALPHA-D-GLUCOSE  (cytosol)
   Genes: mfol:DXT68_14260

3. amygdalin beta-glucosidase, EC 3.2.1.117
   (R)-Prunasin + ALPHA-D-GLUCOSE <-> (R)-Amygdalin + H2O  (cytosol)
   Genes: mfol:DXT68_14260

4. alpha-Aminopropiononitrile aminohydrolase, EC 3.5.5.1
   alpha-Aminopropiononitrile + 2 H2O + H+ <-> NH3 + D-Alanine  (cytosol)
   Genes: ntr:B0W44_13885 or lrs:PX52LOC_04805

5. gamma-Amino-gamma-cyanobutanoate aminohydrolase, EC 3.5.5.1
   4-Amino-4-cyanobutanoic acid + 2 H2O <-> NH3 + D-Glutamate  (cytosol)
   Genes: ntr:B0W44_13885 or lrs:PX52LOC_04805

Genes: sfk:KY5_0448c, roa:Pd630_LPD00271, mfol:DXT68_14260, ntr:B0W44_13885, lrs:PX52LOC_04805